AGORA2 Escherichia sp 4 1 40B: Transport, periplasmatic (part 3 of 6)
Organism: Escherichia sp 4 1 40B
1088 reactions.

- cerivastatin-M23 [extracellular space] ⇌ cerivastatin-M23 [periplasm]. cerivastatin-M23 diffusion extracellular to periplasm, no gene assigned.
- cytosine [extracellular space] ⇌ cytosine [periplasm]. cytosine diffusion extracellular to periplasm, no gene assigned.
- cytosine [periplasm] + H+ [periplasm] → cytosine [cytosol] + H+ [cytosol]. cytosine transport in via proton symport, periplasmatic, no gene assigned.
- crotonobetaine [extracellular space] ⇌ crotonobetaine [periplasm]. crotonobetaine diffusion extracellular to periplasm, no gene assigned.
- crotonobetaine [cytosol] → crotonobetaine [periplasm]. Crotonobetaine transport, periplasmatic, no gene assigned.
- Cu2+ [extracellular space] ⇌ Cu2+ [periplasm]. Cu2+ diffusion extracellular to periplasm, no gene assigned.
- ATP [cytosol] + Cu2+ [periplasm] + H2O [cytosol] → ADP [cytosol] + Cu2+ [cytosol] + H+ [cytosol] + phosphate [cytosol]. Copper transport via ABC system, periplasmatic, no gene assigned.
- ATP [cytosol] + Cu2+ [cytosol] + H2O [cytosol] → ADP [cytosol] + Cu2+ [periplasm] + H+ [cytosol] + phosphate [cytosol]. Copper export via ATPase, periplasmatic, no gene assigned.
- cerivastatin-M1-glucuronide [extracellular space] ⇌ cerivastatin-M1-glucuronide [periplasm]. cerivastatin-M1-glucuronide diffusion extracellular to periplasm, no gene assigned.
- cerivastatin-M1-glucuronide [periplasm] + H+ [periplasm] → cerivastatin-M1-glucuronide [cytosol] + H+ [cytosol]. Glucuronate transport in via proton symport cerivastatin-M1-glucuronide, periplasmatic, no gene assigned.
- cerivastatin-M23-glucuronide [extracellular space] ⇌ cerivastatin-M23-glucuronide [periplasm]. cerivastatin-M23-glucuronide diffusion extracellular to periplasm, no gene assigned.
- cerivastatin-M23-glucuronide [periplasm] + H+ [periplasm] → cerivastatin-M23-glucuronide [cytosol] + H+ [cytosol]. Glucuronate transport in via proton symport cerivastatin-M23-glucuronide, periplasmatic, no gene assigned.
- Cyanate [extracellular space] ⇌ Cyanate [periplasm]. Cyanate diffusion extracellular to periplasm, no gene assigned.
- Cyanate [periplasm] + H+ [periplasm] → Cyanate [cytosol] + H+ [cytosol]. Cyanate transport via proton symport, periplasmatic, no gene assigned.
- Cytidine [extracellular space] ⇌ Cytidine [periplasm]. Cytidine diffusion extracellular to periplasm, no gene assigned.
- Cytidine [periplasm] + H+ [periplasm] → Cytidine [cytosol] + H+ [cytosol]. cytidine transport in via proton symport, periplasmatic, no gene assigned.
- Cytidine [periplasm] + Sodium [periplasm] → Cytidine [cytosol] + Sodium [cytosol]. Cytidine Transport in via Sodium Symport, periplasmatic, no gene assigned.
- Clonazepam [extracellular space] ⇌ Clonazepam [periplasm]. Clonazepam diffusion extracellular to periplasm, no gene assigned.
- Deaminated Amiodarone Glucuronide (M14) [extracellular space] ⇌ Deaminated Amiodarone Glucuronide (M14) [periplasm]. Deaminated Amiodarone Glucuronide (M14) diffusion extracellular to periplasm, no gene assigned.
- Deaminated Amiodarone Glucuronide (M14) [periplasm] + H+ [periplasm] → Deaminated Amiodarone Glucuronide (M14) [cytosol] + H+ [cytosol]. Glucuronate transport in via proton symport Deaminated Amiodarone Glucuronide (M14), periplasmatic, no gene assigned.
- Deaminated Amiodarone (M5) [cytosol] → Deaminated Amiodarone (M5) [periplasm]. beta-glucuronidase reaction product export Deaminated Amiodarone (M5), periplasmatic, no gene assigned.
- Deaminated Amiodarone (M5) [extracellular space] ⇌ Deaminated Amiodarone (M5) [periplasm]. Deaminated Amiodarone (M5) diffusion extracellular to periplasm, no gene assigned.
- 2-deoxyadenosine [extracellular space] ⇌ 2-deoxyadenosine [periplasm]. 2-deoxyadenosine diffusion extracellular to periplasm, no gene assigned.
- 2-deoxyadenosine [periplasm] + H+ [periplasm] ⇌ 2-deoxyadenosine [cytosol] + H+ [cytosol]. deoxyadenosine transport in via proton symport reversible, periplasmatic, no gene assigned.
- Diclofenac Acyl Glucuronide [extracellular space] ⇌ Diclofenac Acyl Glucuronide [periplasm]. Diclofenac Acyl Glucuronide diffusion extracellular to periplasm, no gene assigned.
- Diclofenac Acyl Glucuronide [periplasm] + H+ [periplasm] → Diclofenac Acyl Glucuronide [cytosol] + H+ [cytosol]. Glucuronate transport in via proton symport Diclofenac Acyl Glucuronide, periplasmatic, no gene assigned.
- Diclofenac [cytosol] → Diclofenac [periplasm]. beta-glucuronidase reaction product export Diclofenac, periplasmatic, no gene assigned.
- Diclofenac [extracellular space] ⇌ Diclofenac [periplasm]. Diclofenac diffusion extracellular to periplasm, no gene assigned.
- Deoxycytidine [extracellular space] ⇌ Deoxycytidine [periplasm]. Deoxycytidine diffusion extracellular to periplasm, no gene assigned.
- Deoxycytidine [periplasm] + H+ [periplasm] ⇌ Deoxycytidine [cytosol] + H+ [cytosol]. deoxycytidine transport in via proton symport reversible, periplasmatic, no gene assigned.
- Di-N-Desethylamiodarone Glucuronide Conjugate (DDEA_Glc) [extracellular space] ⇌ Di-N-Desethylamiodarone Glucuronide Conjugate (DDEA_Glc) [periplasm]. Di-N-Desethylamiodarone Glucuronide Conjugate (DDEA_Glc)  diffusion extracellular to periplasm, no gene assigned.
- Di-N-Desethylamiodarone Glucuronide Conjugate (DDEA_Glc) [periplasm] + H+ [periplasm] → Di-N-Desethylamiodarone Glucuronide Conjugate (DDEA_Glc) [cytosol] + H+ [cytosol]. Glucuronate transport in via proton symport Di-N-Desethylamiodarone Glucuronide Conjugate (DDEA_Glc), periplasmatic, no gene assigned.
- Di-N-Desethylamiodarone (DDEA) [cytosol] → Di-N-Desethylamiodarone (DDEA) [periplasm]. beta-glucuronidase reaction product export Di-N-Desethylamiodarone (DDEA), periplasmatic, no gene assigned.
- Di-N-Desethylamiodarone (DDEA) [extracellular space] ⇌ Di-N-Desethylamiodarone (DDEA) [periplasm]. Di-N-Desethylamiodarone (DDEA)  diffusion extracellular to periplasm, no gene assigned.
- Desmethylastemozole Glucuronide [extracellular space] ⇌ Desmethylastemozole Glucuronide [periplasm]. Desmethylastemozole Glucuronide diffusion extracellular to periplasm, no gene assigned.
- Desmethylastemozole Glucuronide [periplasm] + H+ [periplasm] → Desmethylastemozole Glucuronide [cytosol] + H+ [cytosol]. Glucuronate transport in via proton symport Desmethylastemozole Glucuronide, periplasmatic, no gene assigned.
- Desmethylastemizole [cytosol] → Desmethylastemizole [periplasm]. beta-glucuronidase reaction product export Desmethylastemizole, periplasmatic, no gene assigned.
- Desmethylastemizole [extracellular space] ⇌ Desmethylastemizole [periplasm]. Desmethylastemizole diffusion extracellular to periplasm, no gene assigned.
- Gemcitabine [extracellular space] ⇌ Gemcitabine [periplasm]. Gemcitabine diffusion extracellular to periplasm, no gene assigned.
- Gemcitabine + H2O + H+ → 2,2-Difluorodeoxyuridine + Ammonium in the periplasm. Cytidine Deaminase (Gemcitabine), periplasmatic, no gene assigned.
- 2,2-Difluorodeoxyuridine [extracellular space] ⇌ 2,2-Difluorodeoxyuridine [periplasm]. 2,2-Difluorodeoxyuridine diffusion extracellular to periplasm, no gene assigned.
- Deoxyguanosine [extracellular space] ⇌ Deoxyguanosine [periplasm]. Deoxyguanosine diffusion extracellular to periplasm, no gene assigned.
- Deoxyguanosine [periplasm] + H+ [periplasm] → Deoxyguanosine [cytosol] + H+ [cytosol]. deoxyguanosine transport in via proton symport, periplasmatic, no gene assigned.
- 2,3-dihydroxicinnamic acid [extracellular space] ⇌ 2,3-dihydroxicinnamic acid [periplasm]. 2,3-dihydroxicinnamic acid diffusion extracellular to periplasm, no gene assigned.
- 2,3-dihydroxicinnamic acid [periplasm] + H+ [periplasm] ⇌ 2,3-dihydroxicinnamic acid [cytosol] + H+ [cytosol]. 2,3-dihydroxicinnamic acid transport in via proton symport reversible, periplasmatic, no gene assigned.
- 3-(2,3-Dihydroxyphenyl)propanoate [extracellular space] ⇌ 3-(2,3-Dihydroxyphenyl)propanoate [periplasm]. 3-(2,3-Dihydroxyphenyl)propanoate diffusion extracellular to periplasm, no gene assigned.
- 3-(2,3-Dihydroxyphenyl)propanoate [periplasm] + H+ [periplasm] ⇌ 3-(2,3-Dihydroxyphenyl)propanoate [cytosol] + H+ [cytosol]. 3-(2,3-Dihydroxyphenyl)propanoate transport in via proton symport reversible, periplasmatic, no gene assigned.
- Digoxin 16-Glucuronide [extracellular space] ⇌ Digoxin 16-Glucuronide [periplasm]. Digoxin 16-Glucuronide diffusion extracellular to periplasm, no gene assigned.
- Digoxin 16-Glucuronide [periplasm] + H+ [periplasm] → Digoxin 16-Glucuronide [cytosol] + H+ [cytosol]. Glucuronate transport in via proton symport Digoxin 16-Glucuronide, periplasmatic, no gene assigned.
- Digoxin [cytosol] → Digoxin [periplasm]. beta-glucuronidase reaction product export Digoxin, periplasmatic, no gene assigned.
- Digoxin [extracellular space] ⇌ Digoxin [periplasm]. Digoxin diffusion extracellular to periplasm, no gene assigned.
- Deoxyinosine [extracellular space] ⇌ Deoxyinosine [periplasm]. Deoxyinosine diffusion extracellular to periplasm, no gene assigned.
- Deoxyinosine [periplasm] + H+ [periplasm] → Deoxyinosine [cytosol] + H+ [cytosol]. deoxyinosine transport in via proton symport, periplasmatic, no gene assigned.
- Deleobuvir Glucuronide [extracellular space] ⇌ Deleobuvir Glucuronide [periplasm]. Deleobuvir Glucuronide diffusion extracellular to periplasm, no gene assigned.
- Deleobuvir Glucuronide [periplasm] + H+ [periplasm] → Deleobuvir Glucuronide [cytosol] + H+ [cytosol]. Glucuronate transport in via proton symport Deleobuvir Glucuronide, periplasmatic, no gene assigned.
- Deleobuvir [cytosol] → Deleobuvir [periplasm]. beta-glucuronidase reaction product export Deleobuvir, periplasmatic, no gene assigned.
- Deleobuvir [extracellular space] ⇌ Deleobuvir [periplasm]. Deleobuvir diffusion extracellular to periplasm, no gene assigned.
- Dimethyl sulfoxide [extracellular space] ⇌ Dimethyl sulfoxide [periplasm]. Dimethyl sulfoxide diffusion extracellular to periplasm, no gene assigned.
- Dimethyl sulfide [extracellular space] ⇌ Dimethyl sulfide [periplasm]. Dimethyl sulfide diffusion extracellular to periplasm, no gene assigned.
- 5-O-Desmethyl Donepezil [cytosol] → 5-O-Desmethyl Donepezil [periplasm]. beta-glucuronidase reaction product export 5-O-Desmethyl Donepezil, periplasmatic, no gene assigned.
- 5-O-Desmethyl Donepezil [extracellular space] ⇌ 5-O-Desmethyl Donepezil [periplasm]. 5-O-Desmethyl Donepezil diffusion extracellular to periplasm, no gene assigned.
- 6-O-Desmethyldonepezil [cytosol] → 6-O-Desmethyldonepezil [periplasm]. beta-glucuronidase reaction product export 6-O-Desmethyldonepezil, periplasmatic, no gene assigned.
- 6-O-Desmethyldonepezil [extracellular space] ⇌ 6-O-Desmethyldonepezil [periplasm]. 6-O-Desmethyldonepezil diffusion extracellular to periplasm, no gene assigned.
- Donepezil Metabolite M11 [extracellular space] ⇌ Donepezil Metabolite M11 [periplasm]. Donepezil Metabolite M11 diffusion extracellular to periplasm, no gene assigned.
- Donepezil Metabolite M11 [periplasm] + H+ [periplasm] → Donepezil Metabolite M11 [cytosol] + H+ [cytosol]. Glucuronate transport in via proton symport Donepezil Metabolite M11, periplasmatic, no gene assigned.
- Donepezil Metabolite M12 [extracellular space] ⇌ Donepezil Metabolite M12 [periplasm]. Donepezil Metabolite M12 diffusion extracellular to periplasm, no gene assigned.
- Donepezil Metabolite M12 [periplasm] + H+ [periplasm] → Donepezil Metabolite M12 [cytosol] + H+ [cytosol]. Glucuronate transport in via proton symport Donepezil Metabolite M12, periplasmatic, no gene assigned.
- Donepezil Metabolite M13 [extracellular space] ⇌ Donepezil Metabolite M13 [periplasm]. Donepezil Metabolite M13 diffusion extracellular to periplasm, no gene assigned.
- Donepezil Metabolite M13 [periplasm] + H+ [periplasm] → Donepezil Metabolite M13 [cytosol] + H+ [cytosol]. Glucuronate transport in via proton symport Donepezil Metabolite M13, periplasmatic, no gene assigned.
- Donepezil Metabolite M14 [extracellular space] ⇌ Donepezil Metabolite M14 [periplasm]. Donepezil Metabolite M14 diffusion extracellular to periplasm, no gene assigned.
- Donepezil Metabolite M14 [periplasm] + H+ [periplasm] → Donepezil Metabolite M14 [cytosol] + H+ [cytosol]. Glucuronate transport in via proton symport Donepezil Metabolite M14, periplasmatic, no gene assigned.
- Donepezil Metabolite M9 [cytosol] → Donepezil Metabolite M9 [periplasm]. beta-glucuronidase reaction product export Donepezil Metabolite M9, periplasmatic, no gene assigned.
- Donepezil Metabolite M9 [extracellular space] ⇌ Donepezil Metabolite M9 [periplasm]. Donepezil Metabolite M9 diffusion extracellular to periplasm, no gene assigned.
- Etravarine Dihydroxylated Glucuronide [extracellular space] ⇌ Etravarine Dihydroxylated Glucuronide [periplasm]. Etravarine Dihydroxylated Glucuronide diffusion extracellular to periplasm, no gene assigned.
- Etravarine Dihydroxylated Glucuronide [periplasm] + H+ [periplasm] → Etravarine Dihydroxylated Glucuronide [cytosol] + H+ [cytosol]. Glucuronate transport in via proton symport Etravarine Dihydroxylated Glucuronide, periplasmatic, no gene assigned.
- Etravarine Dihydroxylated (M4, M5, M6) [cytosol] → Etravarine Dihydroxylated (M4, M5, M6) [periplasm]. beta-glucuronidase reaction product export Etravarine Dihydroxylated (M4  M5  M6), periplasmatic, no gene assigned.
- Etravarine Dihydroxylated (M4, M5, M6) [extracellular space] ⇌ Etravarine Dihydroxylated (M4, M5, M6) [periplasm]. Etravarine Dihydroxylated (M4, M5, M6) diffusion extracellular to periplasm, no gene assigned.
- Dihydroxyvoriconazole Glucuronide [extracellular space] ⇌ Dihydroxyvoriconazole Glucuronide [periplasm]. Dihydroxyvoriconazole Glucuronide diffusion extracellular to periplasm, no gene assigned.
- Dihydroxyvoriconazole Glucuronide [periplasm] + H+ [periplasm] → Dihydroxyvoriconazole Glucuronide [cytosol] + H+ [cytosol]. Glucuronate transport in via proton symport Dihydroxyvoriconazole Glucuronide, periplasmatic, no gene assigned.
- Dihydroxyvoriconazole [cytosol] → Dihydroxyvoriconazole [periplasm]. beta-glucuronidase reaction product export Dihydroxyvoriconazole, periplasmatic, no gene assigned.
- Dihydroxyvoriconazole [extracellular space] ⇌ Dihydroxyvoriconazole [periplasm]. Dihydroxyvoriconazole diffusion extracellular to periplasm, no gene assigned.
- 2-deoxy-D-ribose [extracellular space] ⇌ 2-deoxy-D-ribose [periplasm]. 2-deoxy-D-ribose diffusion extracellular to periplasm, no gene assigned.
- ATP [cytosol] + 2-deoxy-D-ribose [periplasm] + H2O [cytosol] → ADP [cytosol] + 2-deoxy-D-ribose [cytosol] + H+ [cytosol] + phosphate [cytosol]. Deoxyribose transport via ABC system, periplasmatic, no gene assigned.
- Deoxyuridine [extracellular space] ⇌ Deoxyuridine [periplasm]. Deoxyuridine diffusion extracellular to periplasm, no gene assigned.
- Deoxyuridine [periplasm] + H+ [periplasm] → Deoxyuridine [cytosol] + H+ [cytosol]. deoxyuridine transport in via proton symport, periplasmatic, no gene assigned.
- Dextrorphan O-Glucuronide [extracellular space] ⇌ Dextrorphan O-Glucuronide [periplasm]. Dextrorphan O-Glucuronide diffusion extracellular to periplasm, no gene assigned.
- Dextrorphan O-Glucuronide [periplasm] + H+ [periplasm] → Dextrorphan O-Glucuronide [cytosol] + H+ [cytosol]. Glucuronate transport in via proton symport Dextrorphan O-Glucuronide, periplasmatic, no gene assigned.
- Dextrorphan [cytosol] → Dextrorphan [periplasm]. beta-glucuronidase reaction product export Dextrorphan, periplasmatic, no gene assigned.
- Dextrorphan [extracellular space] ⇌ Dextrorphan [periplasm]. Dextrorphan diffusion extracellular to periplasm, no gene assigned.
- Efavirenz Glucuronide [extracellular space] ⇌ Efavirenz Glucuronide [periplasm]. Efavirenz Glucuronide diffusion extracellular to periplasm, no gene assigned.
- Efavirenz Glucuronide [periplasm] + H+ [periplasm] → Efavirenz Glucuronide [cytosol] + H+ [cytosol]. Glucuronate transport in via proton symport Efavirenz Glucuronide, periplasmatic, no gene assigned.
- Efavirenz [cytosol] → Efavirenz [periplasm]. beta-glucuronidase reaction product export Efavirenz, periplasmatic, no gene assigned.
- Efavirenz [extracellular space] ⇌ Efavirenz [periplasm]. Efavirenz diffusion extracellular to periplasm, no gene assigned.
- Eltrombopag Glucuronide (M2) [extracellular space] ⇌ Eltrombopag Glucuronide (M2) [periplasm]. Eltrombopag Glucuronide (M2) diffusion extracellular to periplasm, no gene assigned.
- Eltrombopag Glucuronide (M2) [periplasm] + H+ [periplasm] → Eltrombopag Glucuronide (M2) [cytosol] + H+ [cytosol]. Glucuronate transport in via proton symport Eltrombopag Glucuronide (M2), periplasmatic, no gene assigned.
- Eltrombopag M3 (Glucuronide Conjugate) [extracellular space] ⇌ Eltrombopag M3 (Glucuronide Conjugate) [periplasm]. Eltrombopag M3 (Glucuronide Conjugate) diffusion extracellular to periplasm, no gene assigned.
- Eltrombopag M3 (Glucuronide Conjugate) [periplasm] + H+ [periplasm] → Eltrombopag M3 (Glucuronide Conjugate) [cytosol] + H+ [cytosol]. Glucuronate transport in via proton symport Eltrombopag M3 (Glucuronide Conjugate), periplasmatic, no gene assigned.
- Eltrombopag M4 (Glucuronide Conjugate) [extracellular space] ⇌ Eltrombopag M4 (Glucuronide Conjugate) [periplasm]. Eltrombopag M4 (Glucuronide Conjugate) diffusion extracellular to periplasm, no gene assigned.
- Eltrombopag M4 (Glucuronide Conjugate) [periplasm] + H+ [periplasm] → Eltrombopag M4 (Glucuronide Conjugate) [cytosol] + H+ [cytosol]. Glucuronate transport in via proton symport Eltrombopag M4 (Glucuronide Conjugate), periplasmatic, no gene assigned.
- Eltrombopag [cytosol] → Eltrombopag [periplasm]. beta-glucuronidase reaction product export Eltrombopag, periplasmatic, no gene assigned.
- Eltrombopag [extracellular space] ⇌ Eltrombopag [periplasm]. Eltrombopag diffusion extracellular to periplasm, no gene assigned.
- 17beta-estradiol 3-glucosiduronic acid [extracellular space] ⇌ 17beta-estradiol 3-glucosiduronic acid [periplasm]. 17beta-estradiol 3-glucosiduronic acid diffusion extracellular to periplasm, no gene assigned.
- 17beta-estradiol 3-glucosiduronic acid [periplasm] + H+ [periplasm] → 17beta-estradiol 3-glucosiduronic acid [cytosol] + H+ [cytosol]. Glucuronate transport in via proton symport estradiol-17-glucuronide, periplasmatic, no gene assigned.
- Estradiol c [cytosol] → Estradiol c [periplasm]. beta-glucuronidase reaction product export estradiol, periplasmatic, no gene assigned.
- Estradiol c [extracellular space] ⇌ Estradiol c [periplasm]. estradiol diffusion extracellular to periplasm, no gene assigned.
- 16-Glucuronide-estriol [extracellular space] ⇌ 16-Glucuronide-estriol [periplasm]. 16-Glucuronide-estriol diffusion extracellular to periplasm, no gene assigned.
- 16-Glucuronide-estriol [periplasm] + H+ [periplasm] → 16-Glucuronide-estriol [cytosol] + H+ [cytosol]. Glucuronate transport in via proton symport estriol-16-glucuronide, periplasmatic, no gene assigned.
- Estriol c [cytosol] → Estriol c [periplasm]. beta-glucuronidase reaction product export estriol, periplasmatic, no gene assigned.
- Estriol c [extracellular space] ⇌ Estriol c [periplasm]. estriol diffusion extracellular to periplasm, no gene assigned.
- estrone 3-glucosiduronic acid [extracellular space] ⇌ estrone 3-glucosiduronic acid [periplasm]. estrone 3-glucosiduronic acid diffusion extracellular to periplasm, no gene assigned.
- estrone 3-glucosiduronic acid [periplasm] + H+ [periplasm] → estrone 3-glucosiduronic acid [cytosol] + H+ [cytosol]. Glucuronate transport in via proton symport Estrone-3-glucuronide, periplasmatic, no gene assigned.
- Estrone cytosol [extracellular space] ⇌ Estrone cytosol [periplasm]. estrone diffusion extracellular to periplasm, no gene assigned.
- Estrone cytosol [cytosol] → Estrone cytosol [periplasm]. beta-glucuronidase reaction product export estrone, periplasmatic, no gene assigned.
- Ethanolamine [extracellular space] ⇌ Ethanolamine [periplasm]. etha[c] diffusion extracellular to periplasm, no gene assigned.
- Ethanolamine [periplasm] + H+ [periplasm] → Ethanolamine [cytosol] + H+ [cytosol]. Ethanolamine transport in via proton symport, periplasmatic, no gene assigned.
- ethanesulfonate [extracellular space] ⇌ ethanesulfonate [periplasm]. ethanesulfonate diffusion extracellular to periplasm, no gene assigned.
- ATP [cytosol] + ethanesulfonate [periplasm] + H2O [cytosol] → ADP [cytosol] + ethanesulfonate [cytosol] + H+ [cytosol] + phosphate [cytosol]. ethanesulfonate transport via ABC system, periplasmatic, no gene assigned.
- Ethanol [extracellular space] ⇌ Ethanol [periplasm]. ethanol diffusion extracellular to periplasm, no gene assigned.
- Ethanol [periplasm] + H+ [periplasm] ⇌ Ethanol [cytosol] + H+ [cytosol]. ethanol reversible transport via proton symport, periplasmatic, no gene assigned.
- Ezetimibe Glucuronide [extracellular space] ⇌ Ezetimibe Glucuronide [periplasm]. Ezetimibe Glucuronide diffusion extracellular to periplasm, no gene assigned.
- Ezetimibe Glucuronide [periplasm] + H+ [periplasm] → Ezetimibe Glucuronide [cytosol] + H+ [cytosol]. Glucuronate transport in via proton symport Ezetimibe Glucuronide, periplasmatic, no gene assigned.
- Ezetimibe [cytosol] → Ezetimibe [periplasm]. beta-glucuronidase reaction product export Ezetimibe, periplasmatic, no gene assigned.
- Ezetimibe [extracellular space] ⇌ Ezetimibe [periplasm]. Ezetimibe diffusion extracellular to periplasm, no gene assigned.
- 5-Fluorocytosine [extracellular space] ⇌ 5-Fluorocytosine [periplasm]. 5-Fluorocytosine diffusion extracellular to periplasm, no gene assigned.
- 5-Fluorocytosine [periplasm] ⇌ 5-Fluorocytosine [cytosol]. 5-fluorocytosine transport via Faciliated Diffusion, periplasmatic, no gene assigned.
- Fe2+ [extracellular space] ⇌ Fe2+ [periplasm]. Fe2+ diffusion extracellular to periplasm, no gene assigned.
- ATP [cytosol] + Fe2+ [periplasm] + H2O [cytosol] → ADP [cytosol] + Fe2+ [cytosol] + H+ [cytosol] + phosphate [cytosol]. iron (II) transport via ABC system, periplasmatic, no gene assigned.
- Fe3+ [extracellular space] ⇌ Fe3+ [periplasm]. Fe3+ diffusion extracellular to periplasm, no gene assigned.
- ATP [cytosol] + Fe3+ [periplasm] + H2O [cytosol] → ADP [cytosol] + Fe3+ [cytosol] + H+ [cytosol] + phosphate [cytosol]. iron (III) transport via ABC system, periplasmatic (EC 3.6.3.30), no gene assigned.
- Fe3+ [periplasm] → Fe3+ [cytosol]. iron III transport, periplasmatic, no gene assigned.
- Ferrichrome [extracellular space] ⇌ Ferrichrome [periplasm]. Ferrichrome diffusion extracellular to periplasm, no gene assigned.
- ATP [cytosol] + Ferrichrome [periplasm] + H2O [cytosol] → ADP [cytosol] + Ferrichrome [cytosol] + H+ [cytosol] + phosphate [cytosol]. Ferrichrome transport via ABC module, periplasmatic (EC 3.6.3.34), no gene assigned.
- Formate [extracellular space] ⇌ Formate [periplasm]. Formate diffusion extracellular to periplasm, no gene assigned.
- Formate [periplasm] ⇌ Formate [cytosol]. formate transport via diffusion, periplasmatic, no gene assigned.
- D-Fructose [extracellular space] ⇌ D-Fructose [periplasm]. D-Fructose diffusion extracellular to periplasm, no gene assigned.
- D-Fructose [periplasm] + Phosphoenolpyruvate [cytosol] → D-Fructose 1-phosphate [cytosol] + Pyruvate [cytosol]. D-fructose transport via PEP:Pyr PTS, periplasmatic, no gene assigned.
- L-Fucose 1-phosphate [extracellular space] ⇌ L-Fucose 1-phosphate [periplasm]. L-Fucose 1-phosphate diffusion extracellular to periplasm, no gene assigned.
- L-Fucose 1-phosphate [periplasm] + 2 phosphate [cytosol] ⇌ L-Fucose 1-phosphate [cytosol] + 2 phosphate [periplasm]. Fucose 1-phosphate transport via phosphate antiport, periplasmatic, no gene assigned.
- Fumarate [extracellular space] ⇌ Fumarate [periplasm]. Fumarate diffusion extracellular to periplasm, no gene assigned.
- Fumarate [periplasm] + H+ [periplasm] → Fumarate [cytosol] + H+ [cytosol]. fumarate irreversible transport via symport, periplasmatic, no gene assigned.
- fluvstatin-glucuronide [extracellular space] ⇌ fluvstatin-glucuronide [periplasm]. fluvstatin-glucuronide diffusion extracellular to periplasm, no gene assigned.
- fluvstatin-glucuronide [periplasm] + H+ [periplasm] → fluvstatin-glucuronide [cytosol] + H+ [cytosol]. Glucuronate transport in via proton symport fluvstatin-glucuronide, periplasmatic, no gene assigned.
- des-isopropyl-dihydro-fluvastatin-tetranor-glucuronide [extracellular space] ⇌ des-isopropyl-dihydro-fluvastatin-tetranor-glucuronide [periplasm]. des-isopropyl-dihydro-fluvastatin-tetranor-glucuronide diffusion extracellular to periplasm, no gene assigned.
- des-isopropyl-dihydro-fluvastatin-tetranor-glucuronide [periplasm] + H+ [periplasm] → des-isopropyl-dihydro-fluvastatin-tetranor-glucuronide [cytosol] + H+ [cytosol]. Glucuronate transport in via proton symport des-isopropyl-dihydro-fluvastatin-tetranor-glucuronide, periplasmatic, no gene assigned.
- des-isopropyl-dihydro-fluvastatin-tetranor [cytosol] → des-isopropyl-dihydro-fluvastatin-tetranor [periplasm]. beta-glucuronidase reaction product export des-isopropyl-dihydro-fluvastatin-tetranor, periplasmatic, no gene assigned.
- des-isopropyl-dihydro-fluvastatin-tetranor [extracellular space] ⇌ des-isopropyl-dihydro-fluvastatin-tetranor [periplasm]. des-isopropyl-dihydro-fluvastatin-tetranor diffusion extracellular to periplasm, no gene assigned.
- fluvastatin [cytosol] → fluvastatin [periplasm]. beta-glucuronidase reaction product export fluvastatin, periplasmatic, no gene assigned.
- fluvastatin [extracellular space] ⇌ fluvastatin [periplasm]. fluvastatin diffusion extracellular to periplasm, no gene assigned.
- D-Glucose 6-phosphate [extracellular space] ⇌ D-Glucose 6-phosphate [periplasm]. D-Glucose 6-phosphate diffusion extracellular to periplasm, no gene assigned.
- D-Glucose 6-phosphate [periplasm] + 2 phosphate [cytosol] → D-Glucose 6-phosphate [cytosol] + 2 phosphate [periplasm]. Glucose-6-phosphate transport via phosphate antiport, periplasmatic, no gene assigned.
- D-Galactonate [extracellular space] ⇌ D-Galactonate [periplasm]. D-Galactonate diffusion extracellular to periplasm, no gene assigned.
- D-Galactonate [periplasm] + H+ [periplasm] ⇌ D-Galactonate [cytosol] + H+ [cytosol]. D-galactonate transport via proton symport, reversible, periplasmatic, no gene assigned.
- D-Galactarate [extracellular space] ⇌ D-Galactarate [periplasm]. D-Galactarate diffusion extracellular to periplasm, no gene assigned.
- D-Galactarate [periplasm] + H+ [periplasm] ⇌ D-Galactarate [cytosol] + H+ [cytosol]. galactarate transport in via proton symport, periplasmatic, no gene assigned.
- galactitol [extracellular space] ⇌ galactitol [periplasm]. galactitol diffusion extracellular to periplasm, no gene assigned.
- galactitol [periplasm] + Phosphoenolpyruvate [cytosol] → Galactitol 1-phosphate [cytosol] + Pyruvate [cytosol]. Galactitol transport via PEP:Pyr PTS, periplasmatic, no gene assigned.
- D-Galacturonate [cytosol] + H+ [cytosol] ⇌ D-Galacturonate [periplasm] + H+ [periplasm]. galacturonate transport in via proton symport, periplasmatic, no gene assigned.
- D-Galacturonate [extracellular space] ⇌ D-Galacturonate [periplasm]. D-Galacturonate diffusion extracellular to periplasm, no gene assigned.
- D-Galactose [extracellular space] ⇌ D-Galactose [periplasm]. D-Galactose diffusion extracellular to periplasm, no gene assigned.
- ATP [cytosol] + D-Galactose [periplasm] + H2O [cytosol] → ADP [cytosol] + D-Galactose [cytosol] + H+ [cytosol] + phosphate [cytosol]. D-galactose transport via ABC system, periplasmatic (EC 3.6.3.17), no gene assigned.
- D-Galactose [periplasm] ⇌ D-Galactose [cytosol]. Galactose Transport (Uniport), periplasmatic, no gene assigned.
- D-Galactose [periplasm] + 2 H+ [periplasm] → D-Galactose [cytosol] + 2 H+ [cytosol]. D-Galactose Transport via Proton Symport, periplasmatic, no gene assigned.
- gamma-butyrobetaine [cytosol] → gamma-butyrobetaine [periplasm]. gamma-butyrobetaine transport, periplasmatic, no gene assigned.
- glucuronide-conjugate of 3-methoxy-acetaminophen [extracellular space] ⇌ glucuronide-conjugate of 3-methoxy-acetaminophen [periplasm]. glucuronide-conjugate of 3-methoxy-acetaminophen diffusion extracellular to periplasm, no gene assigned.
- glucuronide-conjugate of 3-methoxy-acetaminophen [periplasm] + H+ [periplasm] → glucuronide-conjugate of 3-methoxy-acetaminophen [cytosol] + H+ [cytosol]. Glucuronate transport in via proton symport glucuronide-conjugate of 3-methoxy-acetaminophen, periplasmatic, no gene assigned.
- D-gluconate [extracellular space] ⇌ D-gluconate [periplasm]. D-gluconate diffusion extracellular to periplasm, no gene assigned.
- D-gluconate [periplasm] + H+ [periplasm] ⇌ D-gluconate [cytosol] + H+ [cytosol]. D-gluconate transport via proton symport, reversible, periplasmatic, no gene assigned.
- D-glucarate(2-) [extracellular space] ⇌ D-glucarate(2-) [periplasm]. D-glucarate(2-) diffusion extracellular to periplasm, no gene assigned.
- D-glucarate(2-) [periplasm] + H+ [periplasm] ⇌ D-glucarate(2-) [cytosol] + H+ [cytosol]. glucarate transport in via proton symport, periplasmatic, no gene assigned.
- D-glucuronate [extracellular space] ⇌ D-glucuronate [periplasm]. D-glucuronate diffusion extracellular to periplasm, no gene assigned.
- D-glucuronate [periplasm] + H+ [periplasm] ⇌ D-glucuronate [cytosol] + H+ [cytosol]. glucuronate transport in via proton symport, periplasmatic, no gene assigned.
- D-glucose [extracellular space] ⇌ D-glucose [periplasm]. D-glucose diffusion extracellular to periplasm, no gene assigned.
- ATP [cytosol] + D-glucose [periplasm] + H2O [cytosol] → ADP [cytosol] + D-glucose [cytosol] + H+ [cytosol] + phosphate [cytosol]. D-glucose transport via ABC system, periplasmatic (EC 3.6.3.17), no gene assigned.
- D-glucose [periplasm] + Phosphoenolpyruvate [cytosol] → D-Glucose 6-phosphate [cytosol] + Pyruvate [cytosol]. D-glucose transport via PEP:Pyr PTS, periplasmatic, no gene assigned.
- L-glutamine [extracellular space] ⇌ L-glutamine [periplasm]. L-glutamine diffusion extracellular to periplasm, no gene assigned.
- ATP [cytosol] + L-glutamine [periplasm] + H2O [cytosol] → ADP [cytosol] + L-glutamine [cytosol] + H+ [cytosol] + phosphate [cytosol]. L-glutamine transport via ABC system, periplasmatic (EC 3.6.3.21), no gene assigned.
- Galantamine Glucuronide [extracellular space] ⇌ Galantamine Glucuronide [periplasm]. Galantamine Glucuronide diffusion extracellular to periplasm, no gene assigned.
- Galantamine Glucuronide [periplasm] + H+ [periplasm] → Galantamine Glucuronide [cytosol] + H+ [cytosol]. Glucuronate transport in via proton symport Galantamine Glucuronide, periplasmatic, no gene assigned.
- Galantamine [cytosol] → Galantamine [periplasm]. beta-glucuronidase reaction product export Galantamine, periplasmatic, no gene assigned.
- Galantamine [extracellular space] ⇌ Galantamine [periplasm]. Galantamine diffusion extracellular to periplasm, no gene assigned.
- L-glutamate [extracellular space] ⇌ L-glutamate [periplasm]. L-glutamate diffusion extracellular to periplasm, no gene assigned.
- ATP [cytosol] + L-glutamate [periplasm] + H2O [cytosol] → ADP [cytosol] + L-glutamate [cytosol] + H+ [cytosol] + phosphate [cytosol]. L-glutamate transport via ABC system, periplasmatic (EC 3.6.3.21), no gene assigned.
- L-glutamate [periplasm] + H+ [periplasm] → L-glutamate [cytosol] + H+ [cytosol]. L-glutamate transport in via proton symport, periplasmatic, no gene assigned.
- L-glutamate [periplasm] + Sodium [periplasm] → L-glutamate [cytosol] + Sodium [cytosol]. Major Facilitator (Mfs) Tcdb:2.A.18.6.3, periplasmatic, no gene assigned.
- Glycyl-L-asparagine [extracellular space] ⇌ Glycyl-L-asparagine [periplasm]. Glycyl-L-asparagine diffusion extracellular to periplasm, no gene assigned.
- ATP [cytosol] + Glycyl-L-asparagine [periplasm] + H2O [cytosol] → ADP [cytosol] + Glycyl-L-asparagine [cytosol] + H+ [cytosol] + phosphate [cytosol]. Glycyl-L-asparagine transport via ABC system, periplasmatic, no gene assigned.